Pathway: Ribosome biogenesis in eukaryotes - Passer montanus (Eurasian tree sparrow)
KEGG pathway pmoa03008
Organism: Passer montanus (Eurasian tree sparrow) (Eukaryotes > Animals > Birds > Passeriformes)
Derived from the reference map by orthology, which does not show that the pathway is active here.
Class: Genetic Information Processing > Translation

Genes
  CSNK2A1 (120507012): casein kinase II subunit alpha [K03097; EC 2.7.11.1]
  CSNK2A2 (120507992): casein kinase II subunit alpha' isoform X1 [K03097; EC 2.7.11.1]
  NOL6 (120506846): nucleolar protein 6 isoform X1 [K14544]
  RRP7A (120510004): ribosomal RNA-processing protein 7 homolog [K14545]
  WDR43 (120501300): WD repeat-containing protein 43 [K14546]
  UTP4 (120496244): U3 small nucleolar RNA-associated protein 4 homolog [K14548]
  UTP15 (120512024): U3 small nucleolar RNA-associated protein 15 homolog [K14549]
  HEATR1 (120501306): HEAT repeat-containing protein 1 [K14550]
  WDR75 (120511528): WD repeat-containing protein 75 isoform X1 [K14552]
  UTP18 (120505693): U3 small nucleolar RNA-associated protein 18 homolog isoform X1 [K14553]
  WDR36 (120513742): WD repeat-containing protein 36 [K14554]
  TBL3 (120513025): transducin beta-like protein 3 [K14555]
  WDR3 (120506352): WD repeat-containing protein 3 [K14556]
  UTP6 (120505651): U3 small nucleolar RNA-associated protein 6 homolog [K14557]
  PWP2 (120511841): periodic tryptophan protein 2 homolog [K14558]
  MPHOSPH10 (120509170): U3 small nucleolar ribonucleoprotein protein MPP10 [K14559]
  IMP3 (120495979): U3 small nucleolar ribonucleoprotein protein IMP3 [K14560]
  IMP4 (120503064): U3 small nucleolar ribonucleoprotein protein IMP4 [K14561]
  TCOF1 (120498507): treacle protein isoform X1 [K14562]
  NOP56 (120509155): nucleolar protein 56 [K14564]
  NOP58 (120506771): nucleolar protein 58 [K14565]
  SNU13 (120509959): NHP2-like protein 1 [K12845]
  DKC1 (120506111): H/ACA ribonucleoprotein complex subunit DKC1 [K11131; EC 5.4.99.-]
  NHP2 (120498429): H/ACA ribonucleoprotein complex subunit 2 [K11129]
  GAR1 (120502790): H/ACA ribonucleoprotein complex subunit 1 [K11128]
  NOP10 (120498356): H/ACA ribonucleoprotein complex subunit 3 [K11130]
  FCF1 (120500259): rRNA-processing protein FCF1 homolog [K14566]
  UTP14A (120512678): U3 small nucleolar RNA-associated protein 14 homolog [K14567]
  DROSHA (120508374): ribonuclease 3 [K03685; EC 3.1.26.3]
  EMG1 (120506358): ribosomal RNA small subunit methyltransferase NEP1 [K14568; EC 2.1.1.260]
  BMS1 (120510948): ribosome biogenesis protein BMS1 homolog [K14569]
  NAT10 (120509885): RNA cytidine acetyltransferase [K14521; EC 2.3.1.-]
  RCL1 (120511960): RNA 3'-terminal phosphate cyclase-like protein isoform X1 [K11108]
  POP1 (120500819): ribonucleases P/MRP protein subunit POP1 isoform X1 [K01164; EC 3.1.26.5]
  RPP38 (120503865): ribonuclease P protein subunit p38 [K14523; EC 3.1.26.5]
  POP4 (120507991): ribonuclease P protein subunit p29 isoform X1 [K03538; EC 3.1.26.5]
  POP5 (120510220): ribonuclease P/MRP protein subunit POP5 [K03537; EC 3.1.26.5]
  RPP25L (120500087): ribonuclease P protein subunit p25-like protein [K14525; EC 3.1.26.5]
  RPP25 (120513160): ribonuclease P protein subunit p25 isoform X1 [K14525; EC 3.1.26.5]
  POP7 (120509939): ribonuclease P protein subunit p20 [K14527; EC 3.1.26.5]
  RPP30 (120501926): ribonuclease P protein subunit p30 [K03539; EC 3.1.26.5]
  RPP40 (120503571): ribonuclease P protein subunit p40 isoform X1 [K14530; EC 3.1.26.5]
  REXO1 (120496373): RNA exonuclease 1 homolog isoform X1 [K14570; EC 3.1.-.-]
  REXO5 (120513264): RNA exonuclease 5 [K14570; EC 3.1.-.-]
  REXO2 (120508415): oligoribonuclease, mitochondrial [K13288; EC 3.1.-.-]
  XRN1 (120508547): 5'-3' exoribonuclease 1 isoform X1 [K12618; EC 3.1.13.-]
  XRN2 (120505984): 5'-3' exoribonuclease 2 [K12619; EC 3.1.13.-]
  GTPBP4 (120503642): nucleolar GTP-binding protein 1 isoform X1 [K06943]
  GNL2 (120511671): nucleolar GTP-binding protein 2 [K14537]
  GNL3L (120503072): LOW QUALITY PROTEIN: guanine nucleotide-binding protein-like 3-like protein [K14538]
  GNL3 (120514035): guanine nucleotide-binding protein-like 3 [K14538]
  NVL (120505909): nuclear valosin-containing protein-like [K14571]
  MDN1 (120511121): midasin [K14572]
  RBM28 (120500116): RNA-binding protein 28 [K14573]
  NOB1 (120496251): LOW QUALITY PROTEIN: RNA-binding protein NOB1 [K11883]
  RAN (120509685): GTP-binding nuclear protein Ran [K07936]
  XPO1 (120505941): exportin-1 [K14290]
  NMD3 (120504384): 60S ribosomal export protein NMD3 [K07562]
  NXF1 (120504503): nuclear RNA export factor 1 [K14284]
  NXT2 (120506235): NTF2-related export protein 2 [K14285]
  EIF6 (120503117): eukaryotic translation initiation factor 6 [K03264]
  SBDS (120513425): ribosome maturation protein SBDS [K14574]
  EFL1 (120509131): elongation factor-like GTPase 1 [K14536; EC 3.6.5.-]
  LSG1 (120508622): large subunit GTPase 1 homolog [K14539; EC 3.6.1.-]
  AFG2A (120508559): ATPase family protein 2 homolog [K14575]
  AK6 (120496171): adenylate kinase isoenzyme 6 [K18532; EC 2.7.4.3]
  RIOK1 (120503580): serine/threonine-protein kinase RIO1 isoform X1 [K07178; EC 2.7.11.1]
  RIOK2 (120502677): serine/threonine-protein kinase RIO2 [K07179; EC 2.7.11.1]
  120498818: 5S ribosomal RNA [K01981]
  120510639: 5S ribosomal RNA [K01981]
  120499714: small nucleolar RNA U3 [K14483]
